Organism: Aquilegia coerulea
Source: AcoeruleaCyc enzyme list, placed on PMN pathways by enzyme name (computationally predicted pathway/genome database)

Steps:
1. methylglyoxal + glutathione => (R)-S-lactoylglutathione (EC 4.4.1.5)
   enzyme: glyoxalase I, encoded by Aqcoe5G054300, Aqcoe6G248900, Aqcoe2G023300, Aqcoe3G058800, Aqcoe4G202600, Aqcoe3G428900, Aqcoe7G391000, Aqcoe7G162800, Aqcoe1G133000, Aqcoe1G230500
   follows step 2
2. (R)-S-lactoylglutathione + H2O => H+ + glutathione + (R)-lactate (EC 3.1.2.6)
   enzyme: Hydroxyacylglutathione hydrolase, encoded by Aqcoe2G433700, Aqcoe1G498400
3. a ubiquinone + (R)-lactate [in] => a ubiquinol + pyruvate [in] (EC 1.1.5.12; location: inner membrane (sensu Gram-negative Bacteria))
   enzyme: D-lactate dehydrogenase (quionone), encoded by Aqcoe1G071200

Genes (13): Aqcoe5G054300, Aqcoe6G248900, Aqcoe2G023300, Aqcoe3G058800, Aqcoe4G202600, Aqcoe3G428900, Aqcoe7G391000, Aqcoe7G162800, Aqcoe1G133000, Aqcoe1G230500, Aqcoe2G433700, Aqcoe1G498400, Aqcoe1G071200

The pathway described above is: methylglyoxal degradation I

Identifier: PWY-5386
Pathway class: Methylglyoxal Detoxification
Linked pathways: pyruvate -> pyruvate decarboxylation to acetyl CoA; methylglyoxal -> L-threonine degradation III (to methylglyoxal)
Evidence in the reference record: experimental

Summary (from the reference record of this pathway):
General Information: The glyoxalase system consists of two enzymes, lactoylglutathione lyase (glyoxalase I, EC 4.4.1.5) and hydroxyacylglutathione hydrolase (glyoxalase II, EC 3.1.2.6) that act coordinately to convert a variety of α-keto aldehydes into hydroxyacids in the presence of glutathione. Glyoxalase I, a Zn(II) or Ni(II) metalloprotein, is capable of forming (2-hydroxyacyl)-glutathione from a variety of α-ketoaldehydes in the presence of glutathione. These glutathione thiolesters are then hydrolyzed by glyoxalase II to form free hydroxyacids and simultaneously regenerate glutathione. The glyoxalase system has been found in all organisms studied to date; however, its exact role in the cell has still not been clearly defined. Although glyoxalase I and II can utilize a number of 2-oxoaldehydes, the primary physiological substrate of the glyoxalase system appears to be methylglyoxal (MG), a cytotoxic compound formed primarily as a byproduct of carbohydrate and lipid metabolism [PMID 2021650, 7213621, 8805566]. MG is both mutagenic and cytotoxic: it reacts with DNA to form modified guanylate residues and interstrand crosslinks; MG also reacts with proteins to form glycosylamine derivatives of arginine and lysine and hemithioacetals with cysteines. Therefore it has been postulated that one of the main roles of the glyoxalase system is the glutathione-based detoxification of MG.
